Pathway: Sulfur relay system - Siansivirga zeaxanthinifaciens
KEGG pathway sze04122
Organism: Siansivirga zeaxanthinifaciens (Prokaryotes > Bacteria > Bacteroidota > Siansivirga)
The steps and any description are KEGG's general ones. This genome's genes are matched to them by orthology.
Only part of this genome's gene assignments is listed here.
Class: Genetic Information Processing > Folding, sorting and degradation

Ubiquitin and ubiquitin-like proteins (Ubls) are signalling messengers that control many cellular functions, such as cell proliferation, apoptosis, and DNA repair. It is suggested that Ub-protein modification evolved from prokaryotic sulfurtransfer systems. Molybdenum cofactor (Moco) and thiamin are sulfur-containing cofactors whose biosynthesis includes a key sulfur transfer step that uses unique sulfur carrier proteins, MoaD and ThiS. Ubiquitin, MoaD, and ThiS are all structurally related proteins whose C-termini are activated through adenylation by homologous E1-like enzymes. s2T biosynthesis may share similar chemistry with Moco and thiamin synthesis. In Saccharomyces cerevisiae, Urm1 and Uba4 function as part of a ubl protein conjugation system, though they have sequence homology to bacterial sulfur-transfer enzymes and the ability to function in sulfur transfer.

Interactions and regulation (reference wiring, genes placed by orthology)
  AW14_10385 [iscS] activates AW14_11495 [TST].
  AW14_10385 [iscS] activates AW14_11025 [moeZR].

Genes
  AW14_10725: thiouridylase [K00566; EC 2.8.1.13]
  AW14_11495: thiosulfate sulfurtransferase [K01011; EC 2.8.1.1, 2.8.1.2]
  AW14_11020: molybdopterin converting factor [K03635; EC 2.8.1.12]
  AW14_11010: molybdopterin-guanine dinucleotide biosynthesis protein MoaC [K03637; EC 4.6.1.17]
  AW14_11005: molybdenum cofactor biosynthesis protein MoeA [K03639; EC 4.1.99.22]
  AW14_10385: cysteine desulfurase [K04487; EC 2.8.1.7]
  AW14_11025: dinucleotide-utilizing protein [K21147; EC 2.7.7.80, 2.7.7.-, 2.8.1.11, 2.8.1.-]
